Organism: Maylandia zebra. Proteins placed by automatic annotation (unreviewed entries).

Member: aldose 1-epimerase (EC 5.1.3.3). Genes: ENSMZEG00005018434.1 (A0A3P9CQQ7)
  alpha-D-glucose = beta-D-glucose [RHEA:10264]
  alpha-D-galactose = beta-D-galactose [RHEA:28675]
Member: hexokinase (EC 2.7.1.1); glucokinase (EC 2.7.1.2). Genes: ENSMZEG00005011481.1 (A0A3P9BZN6), ENSMZEG00005011532.1 (A0A3P9BZP7), ENSMZEG00005005580.1 (A0A3P9CWH9), ENSMZEG00005012383.1 (A0A3P9DCT3)
  D-glucose + ATP = D-glucose 6-phosphate + ADP + H(+) [RHEA:17825]
  a D-hexose + ATP = a D-hexose 6-phosphate + ADP + H(+) [RHEA:22740]
Member: hexokinase (EC 2.7.1.1); glucokinase (EC 2.7.1.2). Genes: ENSMZEG00005001539.1 (A0A3P9AWA2)
  D-glucose + ATP = D-glucose 6-phosphate + ADP + H(+) [RHEA:17825]
  a D-hexose + ATP = a D-hexose 6-phosphate + ADP + H(+) [RHEA:22740]
  D-fructose + ATP = D-fructose 6-phosphate + ADP + H(+) [RHEA:16125]
Member: hexokinase (EC 2.7.1.1); glucokinase (EC 2.7.1.2). Genes: ENSMZEG00005010696.1 (A0A3P9BW52)
  D-glucose + ATP = D-glucose 6-phosphate + ADP + H(+) [RHEA:17825]
  a D-hexose + ATP = a D-hexose 6-phosphate + ADP + H(+) [RHEA:22740]
  D-fructose + ATP = D-fructose 6-phosphate + ADP + H(+) [RHEA:16125]
  D-mannose + ATP = D-mannose 6-phosphate + ADP + H(+) [RHEA:11028]

Pathway: hexose metabolism (carbohydrate metabolism) in Maylandia zebra.
